A KEGG organism pathway
Organism: Rhinichthys klamathensis goyatoka (western speckled dace) (Eukaryotes > Animals > Fishes > Cypriniformes)
Projected from a reference pathway through KEGG orthologs, so not all of it need apply to this organism.

Reaction sequence 1:
1) (GalNAc)2 (GlcA)1 (S)2 => (GalNAc)2 (GlcA)1 (S)1. G12336 + H2O <=> G13043 + Sulfate (R07823, EC 3.1.6.12). Catalysed by arylsulfatase B: arsb (130088053).
2) (GalNAc)2 (GlcA)1 (S)1 => DWA-2. G13043 + H2O <=> DWA-2 + N-Acetylgalactosamine (R07824, EC 3.2.1.35). Catalysed by hyaluronoglucosaminidase: hyal2b (130077266), si:dkey-72l14.3 (130094522), hyal3 (130094556), hyal2a (130104050), hyal1 (130104051), hyal6 (130105754), hyal4 (130105755), spam1 (130105756).

Reaction sequence 2 (genes listed for only part of it):
1) Heparan sulfate <=> (GlcA)2 (GlcN)1 (GlcNAc)1 (LIdoA)1 (S)4. Heparan sulfate + H2O <=> Heparan sulfate + G13034 (R07811, EC 3.2.1.166, 3.2.1.-). Catalysed by heparanase: hpse (130102280); heparanase 2: hpse2 (130106360).
2) (GlcA)2 (GlcN)1 (GlcNAc)1 (LIdoA)1 (S)4 => (GlcA)2 (GlcN)1 (GlcNAc)1 (LIdoA)1 (S)3. Reaction R07812. No gene is listed for this step.
3) (GlcA)2 (GlcN)1 (GlcNAc)1 (LIdoA)1 (S)3 => (GlcA)2 (GlcN)1 (GlcNAc)1 (S)3. G13035 + H2O <=> G13036 + L-Iduronic acid (R07813, EC 3.2.1.76). Catalysed by L-iduronidase: idua (130088158).
4) (GlcA)2 (GlcN)1 (GlcNAc)1 (S)3 => (GlcA)2 (GlcN)1 (GlcNAc)1 (S)2. Reaction R07814. No gene is listed for this step.
5) (GlcA)2 (GlcN)1 (GlcNAc)1 (S)2 => (GlcA)2 (GlcNAc)2 (S)2. Acetyl-CoA + G13037 <=> CoA + G13038 (R07815, EC 2.3.1.78). Catalysed by heparan-alpha-glucosaminide N-acetyltransferase: hgsnat (130071410).
6) (GlcA)2 (GlcNAc)2 (S)2 => (GlcA)2 (GlcNAc)1 (S)2. G13038 + H2O <=> G13039 + N-Acetyl-D-glucosamine (R07816, EC 3.2.1.50). Catalysed by alpha-N-acetylglucosaminidase: naglu (130084157).
7) (GlcA)2 (GlcNAc)1 (S)2 => (GlcA)2 (GlcNAc)1 (S)1. Reaction R07817. No gene is listed for this step.
8) (GlcA)2 (GlcNAc)1 (S)1 => (GlcA)1 (GlcNAc)1 (S)1. G13040 + H2O <=> G09660 + D-Glucuronate (R07818, EC 3.2.1.31). Catalysed by beta-glucuronidase: gusb (130077410).
9) (GlcA)1 (GlcNAc)1 (S)1 => (GlcA)1 (GlcNAc)1. G09660 + H2O <=> G02632 + Sulfate (R07819, EC 3.1.6.14). Catalysed by N-acetylglucosamine-6-sulfatase: gnsa (130079953), gnsb (130094928).

Reaction sequence 3 (genes listed for only part of it):
1) Keratan sulfate => (Gal)2 (GlcNAc)2 (S)3. Reaction R07805. No gene is listed for this step.
2) (Gal)2 (GlcNAc)2 (S)3 => (Gal)2 (GlcNAc)2 (S)2. G01945 + H2O <=> G01977 + Sulfate (R07806, EC 3.1.6.4). Catalysed by N-acetylgalactosamine-6-sulfatase: galns (130070420).
3) (Gal)2 (GlcNAc)2 (S)2 => (Gal)1 (GlcNAc)2 (S)2. Reaction R07807. No gene is listed for this step.
4) (Gal)1 (GlcNAc)2 (S)2 => (Gal)1 (GlcNAc)2 (S)1. G13073 + H2O <=> G13074 + Sulfate (R07808, EC 3.1.6.14). Catalysed by N-acetylglucosamine-6-sulfatase: gnsa, gnsb.
5) (Gal)1 (GlcNAc)2 (S)1 => (Gal)1 (GlcNAc)1 (S)1. G13074 + H2O <=> G01391 + N-Acetyl-D-glucosamine (R07809, EC 3.2.1.52). Catalysed by hexosaminidase: hexb (130076340), hexa (130099359).
* Alternative to steps 4-5: (Gal)1 (GlcNAc)2 (S)2 => (Gal)1 (GlcNAc)1 (S)1. G13073 + H2O <=> G01391 + N-Acetyl-D-glucosamine 6-sulfate (R07810, EC 3.2.1.52). Catalysed by hexosaminidase: hexb, hexa.

Further reactions:
* (GalNAc)2 (GlcA)1 (LIdoA)1 (S)2 => (GalNAc)2 (GlcA)1 (S)2. G13042 + H2O <=> G12336 + L-Iduronic acid (R07822, EC 3.2.1.76). Catalysed by L-iduronidase: idua.
* (GalNAc)2 (GlcA)1 (S)2 => DWA-2. G12336 + H2O <=> DWA-2 + N-Acetylgalactosamine 4-sulfate (R07825, EC 3.2.1.35). Catalysed by hyaluronoglucosaminidase: hyal2b, si:dkey-72l14.3, hyal3, hyal2a, hyal1, hyal6, hyal4, spam1.
* Hyaluronic acid => (GlcA)2 (GlcNAc)2. Hyaluronic acid + H2O <=> Hyaluronic acid + G00526 (R10905, EC 3.2.1.35). Catalysed by hyaluronoglucosaminidase: hyal2b, si:dkey-72l14.3, hyal3, hyal2a, hyal1, hyal6, hyal4, spam1.
* (GlcA)2 (GlcNAc)2 => (GlcA)1 (GlcNAc)2. G00526 + H2O <=> G00711 + D-Glucuronate (R10830, EC 3.2.1.31). Catalysed by beta-glucuronidase: gusb.

This pathway is Glycosaminoglycan degradation - Rhinichthys klamathensis goyatoka (western speckled dace).
KEGG pathway rkg00531
Class: Metabolism > Glycan biosynthesis and metabolism

Modules complete in this genome:
* Chondroitin sulfate degradation (M00077)
